Minicystis-rosea (paromita98/RECONSTRUCTION-OF-GENOME-SCALE-METABOLIC-MODEL): L-methionine degradation II
Organism: Minicystis rosea
4 reactions and 5 genes.

1. L-methionine methanethiol-lyase (deaminating;2-oxobutanoate-forming) (rxn00456_c0), EC 4.4.1.11
   H2O + L-Methionine => NH3 + MTTL + 2-Oxobutyrate  (cytosol)
   Genes: NZ_CP016211_1_13110955_13112082 or NZ_CP016211_1_5854424_5853300 or NZ_CP016211_1_9804718_9805869

2. Selenomethionine methanethiol-lyase (deaminating) (rxn03263_c0), EC 4.4.1.1, 4.2.1.15
   H2O + Selenomethionine <=> NH3 + 2-Oxobutyrate + Methaneselenol  (cytosol)
   Genes: NZ_CP016211_1_13110955_13112073 or NZ_CP016211_1_5854424_5853300 or NZ_CP016211_1_9804865_9805869

3. L-methionine methanethiol-lyase (rxn14359_c0), EC 4.4.1.11
   L-Methionine <=> MTTL + 2-Aminobut-2-enoate  (cytosol)
   Genes: NZ_CP016211_1_13110955_13112082 or NZ_CP016211_1_5854424_5853300 or NZ_CP016211_1_9804718_9805869

4. 2-Aminobut-2-enoate aminohydrolase (spontaneous) (rxn14167_c0), EC 4.4.1.1, 4.2.1.15
   H2O + 2-Aminobut-2-enoate => NH3 + 2-Oxobutyrate  (cytosol)
   Genes: NZ_CP016211_1_13110955_13112073 or NZ_CP016211_1_5854424_5853300 or NZ_CP016211_1_9804865_9805869